MapMan bin: Protein biosynthesis > translation elongation > eEF1 aminoacyl-tRNA binding factor activity > eEF1B eEF1A-GDP-recycling complex > component eEF1B-beta/-delta
Species: Acer truncatum
Database: MapMan bin assignment (PLAZA 5.0)
Identifier: 17.5.1.2.1
Parent bin: Protein biosynthesis > translation elongation > eEF1 aminoacyl-tRNA binding factor activity > eEF1B eEF1A-GDP-recycling complex

Genes assigned to this bin (4):
- Atru.chr11.1171
- Atru.chr3.2826
- Atru.chr9.1071
- Atru.chr9.1072
